Organism: Allobranchiibius huperziae. Proteins placed by automatic annotation (unreviewed entries).

Sub-pathway: iminoaspartate from L-aspartate (oxidase route)
Step 1 of 1: L-aspartate oxidase (EC 1.4.3.16). Genes: HNR15_001199 (A0A853D9S7)
  L-aspartate + O2 = iminosuccinate + H2O2 [RHEA:25876]

Sub-pathway: nicotinate D-ribonucleotide from nicotinate
Step 1 of 1: nicotinate phosphoribosyltransferase (EC 6.3.4.21). Genes: HNR15_000988 (A0A853DIK2)
  5-phospho-alpha-D-ribose 1-diphosphate + nicotinate + ATP + H2O = nicotinate beta-D-ribonucleotide + ADP + phosphate + diphosphate [RHEA:36163]

Sub-pathway: quinolinate from L-kynurenine
Step 2 of 3: kynureninase (EC 3.7.1.3). Genes: kynU (HNR15_000275, A0A853D822)
  L-kynurenine + H2O = anthranilate + L-alanine + H(+) [RHEA:16813]
  3-hydroxy-L-kynurenine + H2O = 3-hydroxyanthranilate + L-alanine + H(+) [RHEA:25143]

Sub-pathway: nicotinate D-ribonucleotide from quinolinate
Step 1 of 1: nicotinate-nucleotide diphosphorylase (carboxylating) (EC 2.4.2.19). Genes: HNR15_001198 (A0A853DJ82)
  nicotinate beta-D-ribonucleotide + CO2 + diphosphate = quinolinate + 5-phospho-alpha-D-ribose 1-diphosphate + 2 H(+) [RHEA:12733]

Sub-pathway: deamido-NAD(+) from nicotinate D-ribonucleotide
Step 1 of 1: nicotinate-nucleotide adenylyltransferase (EC 2.7.7.18). Genes: nadD (HNR15_001168, A0A853DJ51)
  nicotinate beta-D-ribonucleotide + ATP + H(+) = deamido-NAD(+) + diphosphate [RHEA:22860]

Sub-pathway: NAD(+) from deamido-NAD(+) (L-Gln route)
Step 1 of 1: NAD(+) synthase (glutamine-hydrolyzing) (EC 6.3.5.1). Genes: nadE (HNR15_003118, A0A853DPV9)
  deamido-NAD(+) + L-glutamine + ATP + H2O = L-glutamate + AMP + diphosphate + NAD(+) + H(+) [RHEA:24384]

Not placed at a step:
Other members. Genes: HNR15_001200 (A0A853DCB9)

Pathway: NAD(+) biosynthesis (cofactor biosynthesis) in Allobranchiibius huperziae.
